Organism: Mobiluncus porci. Proteins placed by automatic annotation (unreviewed entries).

Sub-pathway: S-adenosyl-L-methionine from L-methionine
Step 1 of 1: methionine adenosyltransferase (EC 2.5.1.6). Genes: metK (FYJ63_01025, A0A7K0K024)
  L-methionine + ATP + H2O = S-adenosyl-L-methionine + phosphate + diphosphate [RHEA:21080]

Pathway: S-adenosyl-L-methionine biosynthesis (amino-acid biosynthesis) in Mobiluncus porci.
